# Arginine and proline metabolism - Plesiomonas shigelloides
KEGG pathway pshi00330
Organism: Plesiomonas shigelloides (Prokaryotes > Bacteria > Enterobacteria > Plesiomonas)
Derived from the reference map by orthology, which does not show that the pathway is active here.
Only part of this genome's gene assignments is listed here.
Class: Metabolism > Amino acid metabolism

Proline biosynthesis, glutamate => proline (module M00015, complete in this genome):
(1) L-Glutamate => L-Glutamyl 5-phosphate. ATP + L-Glutamate <=> ADP + L-Glutamyl 5-phosphate (R00239, EC 2.7.2.11). Catalysed by glutamate 5-kinase: proB (SAMEA2665130_2254).
(2) L-Glutamyl 5-phosphate => L-Glutamate 5-semialdehyde. L-Glutamate 5-semialdehyde + Orthophosphate + NADP+ <=> L-Glutamyl 5-phosphate + NADPH + H+ (R03313, EC 1.2.1.41). Catalysed by glutamate-5-semialdehyde dehydrogenase: proA (SAMEA2665130_2253).
(3) L-Glutamate 5-semialdehyde <=> (S)-1-Pyrroline-5-carboxylate. L-Glutamate 5-semialdehyde <=> (S)-1-Pyrroline-5-carboxylate + H2O (R03314). Non-enzymatic.
(4) (S)-1-Pyrroline-5-carboxylate <=> L-Proline. L-Proline + NADP+ <=> (S)-1-Pyrroline-5-carboxylate + NADPH + H+ (R01251, EC 1.5.1.2). Catalysed by pyrroline-5-carboxylate reductase: proC (SAMEA2665130_2513).

Arginine succinyltransferase pathway, arginine => glutamate (module M00879, partly present):
(1) L-Arginine => N2-Succinyl-L-arginine. Succinyl-CoA + L-Arginine <=> CoA + N2-Succinyl-L-arginine (R00832, EC 2.3.1.109). Catalysed by arginine N-succinyltransferase: aruG (SAMEA2665130_0251).
(2) N2-Succinyl-L-arginine => N2-Succinyl-L-ornithine. N2-Succinyl-L-arginine + 2 H2O <=> N2-Succinyl-L-ornithine + CO2 + 2 Ammonia (R04189, EC 3.5.3.23). Catalysed by succinylarginine dihydrolase: astB (SAMEA2665130_1893).
(3) N2-Succinyl-L-ornithine => N-Succinyl-L-glutamate 5-semialdehyde. Reaction R04217.
(4) N-Succinyl-L-glutamate 5-semialdehyde => N-Succinyl-L-glutamate. N-Succinyl-L-glutamate 5-semialdehyde + NAD+ + H2O <=> N-Succinyl-L-glutamate + NADH + H+ (R05049, EC 1.2.1.71). Catalysed by succinylglutamic semialdehyde dehydrogenase: astD (SAMEA2665130_0252).
(5) N-Succinyl-L-glutamate => L-Glutamate. N-Succinyl-L-glutamate + H2O <=> L-Glutamate + Succinate (R00411, EC 3.5.1.96). Catalysed by succinylglutamate desuccinylase: astE (SAMEA2665130_1517).

Polyamine biosynthesis, arginine => agmatine => putrescine => spermidine (module M00133, partly present):
(1) L-Arginine => Agmatine. L-Arginine <=> Agmatine + CO2 (R00566, EC 4.1.1.19). Catalysed by arginine decarboxylase: adiA (SAMEA2665130_3063); arginine decarboxylase: speA (SAMEA2665130_2497).
(2) Agmatine => Putrescine. Agmatine + H2O <=> Putrescine + Urea (R01157, EC 3.5.3.11). Catalysed by agmatinase: speB (SAMEA2665130_2496).
(3) New starting compound: S-Adenosyl-L-methionine => S-Adenosylmethioninamine. Reaction R00178.
(4) S-Adenosylmethioninamine + Putrescine => Spermidine. Reaction R01920.

Further reactions:
  (S)-1-Pyrroline-5-carboxylate <=> L-Proline. L-Proline + NAD+ <=> (S)-1-Pyrroline-5-carboxylate + NADH + H+ (R01248, EC 1.5.1.2). Catalysed by pyrroline-5-carboxylate reductase: proC.
  L-Ornithine => Putrescine. L-Ornithine <=> Putrescine + CO2 (R00670, EC 4.1.1.17). Catalysed by ornithine decarboxylase: speC (SAMEA2665130_2548).
  L-1-Pyrroline-3-hydroxy-5-carboxylate => Hydroxyproline. Hydroxyproline + NAD+ <=> L-1-Pyrroline-3-hydroxy-5-carboxylate + NADH + H+ (R03291, EC 1.5.1.2). Catalysed by pyrroline-5-carboxylate reductase: proC.
  L-1-Pyrroline-3-hydroxy-5-carboxylate => Hydroxyproline. Hydroxyproline + NADP+ <=> L-1-Pyrroline-3-hydroxy-5-carboxylate + NADPH + H+ (R03293, EC 1.5.1.2). Catalysed by pyrroline-5-carboxylate reductase: proC.
  L-erythro-4-Hydroxyglutamate => (4R)-4-Hydroxy-2-oxoglutarate. L-erythro-4-Hydroxyglutamate + 2-Oxoglutarate <=> (4R)-4-Hydroxy-2-oxoglutarate + L-Glutamate (R05052, EC 2.6.1.1). Catalysed by aspartate aminotransferase: aspC_1 (SAMEA2665130_1248).
  Peptide => L-Proline. Peptide + H2O <=> L-Proline + Peptide (R00135, EC 3.4.11.5). Catalysed by proline iminopeptidase: pip (SAMEA2665130_2929).

Modules complete in this genome:
  Proline biosynthesis, glutamate => proline (M00015)
